# Base excision repair - Amycolatopsis acidiphila
KEGG pathway aacd03410
Organism: Amycolatopsis acidiphila (Prokaryotes > Bacteria > Actinomycetota > Amycolatopsis)
The steps and any description are KEGG's general ones. This genome's genes are matched to them by orthology.
Class: Genetic Information Processing > Replication and repair

## Genes
  nth (LWP59_36615): endonuclease III [K10773; EC 3.2.2.-, 4.2.99.18]
  LWP59_07815: uracil-DNA glycosylase [K03648; EC 3.2.2.27]
  LWP59_36205: A/G-specific adenine glycosylase [K03575; EC 3.2.2.31]
  LWP59_11975: DNA-3-methyladenine glycosylase [K03652; EC 3.2.2.21]
  LWP59_00505: Fpg/Nei family DNA glycosylase [K10563; EC 3.2.2.23, 4.2.99.18]
  mutM (LWP59_07890): bifunctional DNA-formamidopyrimidine glycosylase/DNA-(apurinic or apyrimidinic site) lyase [K10563; EC 3.2.2.23, 4.2.99.18]
  LWP59_11390: Fpg/Nei family DNA glycosylase [K10563; EC 3.2.2.23, 4.2.99.18]
  LWP59_08535: Fpg/Nei family DNA glycosylase [K05522; EC 3.2.2.-, 4.2.99.18]
  LWP59_11165: Fpg/Nei family DNA glycosylase [K05522; EC 3.2.2.-, 4.2.99.18]
  LWP59_33455: helix-turn-helix domain-containing protein [K13529; EC 3.2.2.21]
  LWP59_04550: DNA-3-methyladenine glycosylase I [K01246; EC 3.2.2.20]
  LWP59_22110: DNA-3-methyladenine glycosylase I [K01246; EC 3.2.2.20]
  LWP59_34500: DNA-3-methyladenine glycosylase I [K01246; EC 3.2.2.20]
  mug (LWP59_24985): G/U mismatch-specific DNA glycosylase [K03649; EC 3.2.2.28]
  mug (LWP59_39735): G/U mismatch-specific DNA glycosylase [K03649; EC 3.2.2.28]
  LWP59_29625: UdgX family uracil-DNA binding protein [K21929; EC 3.2.2.27]
  LWP59_33970: uracil-DNA glycosylase [K21929; EC 3.2.2.27]
  LWP59_03735: exodeoxyribonuclease III [K01142; EC 3.1.11.2]
  LWP59_21240: exodeoxyribonuclease III [K01142; EC 3.1.11.2]
  LWP59_40015: deoxyribonuclease IV [K01151; EC 3.1.21.2]
  polA (LWP59_14760): DNA polymerase I [K02335; EC 2.7.7.7]
  ligA (LWP59_07265): NAD-dependent DNA ligase LigA [K01972; EC 6.5.1.2]
